One subsystem of AGORA2 Gracilibacillus timonensis CSUR P2481, a genome-scale metabolic model of Gracilibacillus timonensis CSUR P2481, version 2.01: 105 reactions and 20 genes.
Reactions are grouped by the subsystem they have in other AGORA2 strains.

1. 1-tetradecanoyl-sn-glycerol 3-phosphate O-acyltransferase (n-C14:0), EC 2.3.1.51
   1-tetradecanoyl-sn-glycerol 3-phosphate + Myristoyl-ACP (n-C14:0ACP) → acyl carrier protein + 1,2-ditetradecanoyl-sn-glycerol 3-phosphate  (cytoplasm)
   Genes: BN6556_RS15695
   MetaNetX MNXR81582

2. CDP-diacylglycerol synthetase (n-C14:0), EC 2.7.7.41
   CTP + H+ + 1,2-ditetradecanoyl-sn-glycerol 3-phosphate → CDP-1,2-ditetradecanoylglycerol + Diphosphate  (cytoplasm)
   Genes: BN6556_RS17235 or BN6556_RS03470
   MetaNetX MNXR82152

3. Phosphatidylglycerol synthase (n-C14:0), EC 2.7.8.5
   CDP-1,2-ditetradecanoylglycerol + Glycerol 3-phosphate → CMP + H+ + Phosphatidylglycerophosphate (ditetradecanoyl, n-C14:0)  (cytoplasm)
   Genes: BN6556_RS17070
   MetaNetX MNXR69693

4. 1-octadec-7-enoyl-sn-glycerol 3-phosphate O-acyltransferase (n-C18:1), EC 2.3.1.51
   1-octadec-11-enoyl-sn-glycerol 3-phosphate + cis-octadec-11-enoyl-[acyl-carrier protein] (n-C18:1) → acyl carrier protein + 1,2-dioctadec-11-enoyl-sn-glycerol 3-phosphate  (cytoplasm)
   Genes: BN6556_RS15695
   MetaNetX MNXR81588

5. CDP-diacylglycerol synthetase (n-C18:1), EC 2.7.7.41
   CTP + H+ + 1,2-dioctadec-11-enoyl-sn-glycerol 3-phosphate → CDP-1,2-dioctadec-11-enoylglycerol + Diphosphate  (cytoplasm)
   Genes: BN6556_RS17235 or BN6556_RS03470
   MetaNetX MNXR68654

6. Phosphatidylglycerol synthase (n-C18:1), EC 2.7.8.5
   CDP-1,2-dioctadec-11-enoylglycerol + Glycerol 3-phosphate → CMP + H+ + Phosphatidylglycerophosphate (dioctadec-11-enoyl, n-C18:1)  (cytoplasm)
   Genes: BN6556_RS17070
   MetaNetX MNXR69699

7. diacylglycerol kinase (n-C12:0), EC 2.7.1.107
   1,2-Diacyl-sn-glycerol (didodecanoyl, n-C12:0) + ATP → ADP + H+ + 1,2-didodecanoyl-sn-glycerol 3-phosphate  (cytoplasm)
   Genes: BN6556_RS14895
   MetaNetX MNXR94179

8. CDP-diacylglycerol synthetase (n-C12:0), EC 2.7.7.41
   CTP + H+ + 1,2-didodecanoyl-sn-glycerol 3-phosphate → CDP-1,2-didodecanoylglycerol + Diphosphate  (cytoplasm)
   Genes: BN6556_RS03470 or BN6556_RS17235
   MetaNetX MNXR68647

9. Phosphatidylglycerol synthase (n-C12:0), EC 2.7.8.5
   CDP-1,2-didodecanoylglycerol + Glycerol 3-phosphate → CMP + H+ + Phosphatidylglycerophosphate (didodecanoyl, n-C12:0)  (cytoplasm)
   Genes: BN6556_RS17070
   MetaNetX MNXR69692

10. diacylglycerol kinase (n-C14:0), EC 2.7.1.107
   1,2-Diacyl-sn-glycerol (ditetradecanoyl, n-C14:0) + ATP → ADP + H+ + 1,2-ditetradecanoyl-sn-glycerol 3-phosphate  (cytoplasm)
   Genes: BN6556_RS14895
   MetaNetX MNXR94180

11. diacylglycerol kinase (n-C14:1), EC 2.7.1.107
   1,2-Diacyl-sn-glycerol (ditetradec-7-enoyl, n-C14:1) + ATP → ADP + H+ + 1,2-ditetradec-7-enoyl-sn-glycerol 3-phosphate  (cytoplasm)
   Genes: BN6556_RS14895
   MetaNetX MNXR94181

12. CDP-diacylglycerol synthetase (n-C14:1), EC 2.7.7.41
   CTP + H+ + 1,2-ditetradec-7-enoyl-sn-glycerol 3-phosphate → CDP-1,2-ditetradec-7-enoylglycerol + Diphosphate  (cytoplasm)
   Genes: BN6556_RS17235 or BN6556_RS03470
   MetaNetX MNXR68649

13. Phosphatidylglycerol synthase (n-C14:1), EC 2.7.8.5
   CDP-1,2-ditetradec-7-enoylglycerol + Glycerol 3-phosphate → CMP + H+ + Phosphatidylglycerophosphate (ditetradec-7-enoyl, n-C14:1)  (cytoplasm)
   Genes: BN6556_RS17070
   MetaNetX MNXR69694

14. diacylglycerol kinase (n-C16:0), EC 2.7.1.107
   1,2-Diacyl-sn-glycerol (dihexadecanoyl, n-C16:0) + ATP → ADP + H+ + 1,2-dihexadecanoyl-sn-glycerol 3-phosphate  (cytoplasm)
   Genes: BN6556_RS14895
   MetaNetX MNXR82117

15. CDP-diacylglycerol synthetase (n-C16:0), EC 2.7.7.41
   CTP + H+ + 1,2-dihexadecanoyl-sn-glycerol 3-phosphate → CDP-1,2-dihexadecanoylglycerol + Diphosphate  (cytoplasm)
   Genes: BN6556_RS17235 or BN6556_RS03470
   MetaNetX MNXR82153

16. Phosphatidylglycerol synthase (n-C16:0), EC 2.7.8.5
   CDP-1,2-dihexadecanoylglycerol + Glycerol 3-phosphate → CMP + H+ + Phosphatidylglycerophosphate (dihexadecanoyl, n-C16:0)  (cytoplasm)
   Genes: BN6556_RS17070
   MetaNetX MNXR69695

17. diacylglycerol kinase (n-C16:1), EC 2.7.1.107
   1,2-Diacyl-sn-glycerol (dihexadec-9-enoyl, n-C16:1) + ATP → ADP + H+ + 1,2-dihexadec-9-enoyl-sn-glycerol 3-phosphate  (cytoplasm)
   Genes: BN6556_RS14895
   MetaNetX MNXR94182

18. CDP-diacylglycerol synthetase (n-C16:1), EC 2.7.7.41
   CTP + H+ + 1,2-dihexadec-9-enoyl-sn-glycerol 3-phosphate → CDP-1,2-dihexadec-9-enoylglycerol + Diphosphate  (cytoplasm)
   Genes: BN6556_RS17235 or BN6556_RS03470
   MetaNetX MNXR68652

19. Phosphatidylglycerol synthase (n-C16:1), EC 2.7.8.5
   CDP-1,2-dihexadec-9-enoylglycerol + Glycerol 3-phosphate → CMP + H+ + Phosphatidylglycerophosphate (dihexadec-9-enoyl, n-C16:1)  (cytoplasm)
   Genes: BN6556_RS17070
   MetaNetX MNXR69697

20. diacylglycerol kinase (n-C18:0), EC 2.7.1.107
   1,2-Diacyl-sn-glycerol (dioctadecanoyl, n-C18:0) + ATP → ADP + H+ + 1,2-dioctadecanoyl-sn-glycerol 3-phosphate  (cytoplasm)
   Genes: BN6556_RS14895
   MetaNetX MNXR94183

21. CDP-diacylglycerol synthetase (n-C18:0), EC 2.7.7.41
   CTP + H+ + 1,2-dioctadecanoyl-sn-glycerol 3-phosphate → CDP-1,2-dioctadecanoylglycerol + Diphosphate  (cytoplasm)
   Genes: BN6556_RS17235 or BN6556_RS03470
   MetaNetX MNXR82154

22. Phosphatidylglycerol synthase (n-C18:0), EC 2.7.8.5
   CDP-1,2-dioctadecanoylglycerol + Glycerol 3-phosphate → CMP + H+ + Phosphatidylglycerophosphate (dioctadecanoyl, n-C18:0)  (cytoplasm)
   Genes: BN6556_RS17070
   MetaNetX MNXR69698

23. phosphatidylglycerol phosphate phosphatase (n-C18:0), EC 3.1.3.27
   H2O + Phosphatidylglycerophosphate (dioctadecanoyl, n-C18:0) → Phosphatidylglycerol (dioctadecanoyl, n-C18:0) + phosphate  (cytoplasm)
   MetaNetX MNXR69686

24. stearoyl-cardiolipin synthase, EC 2.7.8.-
   2 Phosphatidylglycerol (dioctadecanoyl, n-C18:0) ⇌ cardiolipin (tetraoctadecanoyl, n-C18:0) + Glycerol  (cytoplasm)
   MetaNetX MNXR80555

25. Glycerol Kinase, EC 2.7.1.30
   ATP + Glycerol → ADP + Glycerol 3-phosphate + H+  (cytoplasm)
   Genes: BN6556_RS12910
   Rhea 21647; KEGG R00847; MetaNetX MNXR100348

26. glycerol-3-phosphate acyltransferase (C12:0), EC 2.3.1.15
   Dodecanoyl-ACP (n-C12:0ACP) + Glycerol 3-phosphate → 1-acyl-sn-glycerol 3-phosphate(2-) + acyl carrier protein  (cytoplasm)
   Genes: BN6556_RS17580
   MetaNetX MNXR55513

27. Lysophospholipase L1 (2-acylglycerophosphotidate, n-C12:0), EC 3.1.1.5
   1-acyl-sn-glycerol 3-phosphate(2-) + H2O → laurate + Glycerol 3-phosphate + H+  (cytoplasm)
   Genes: BN6556_RS13650
   MetaNetX MNXR3269

28. glycerol-3-phosphate acyltransferase (C14:1), EC 2.3.1.15
   Glycerol 3-phosphate + cis-tetradec-7-enoyl-[acyl-carrier protein] (n-C14:1) → 1-tetradec-7-enoyl-sn-glycerol 3-phosphate + acyl carrier protein  (cytoplasm)
   Genes: BN6556_RS17580
   MetaNetX MNXR69066

29. Lysophospholipase L1 (2-acylglycerophosphotidate, n-C14:1), EC 3.1.1.5
   1-tetradec-7-enoyl-sn-glycerol 3-phosphate + H2O → Glycerol 3-phosphate + H+ + tetradecenoate (n-C14:1)  (cytoplasm)
   Genes: BN6556_RS13650
   MetaNetX MNXR69333

30. glycerol-3-phosphate acyltransferase (C16:0), EC 2.3.1.15
   Glycerol 3-phosphate + Palmitoyl-ACP (n-C16:0ACP) → 1-hexadecanoyl-sn-glycerol 3-phosphate + acyl carrier protein  (cytoplasm)
   Genes: BN6556_RS17580
   MetaNetX MNXR69067

31. Lysophospholipase L1 (2-acylglycerophosphotidate, n-C16:0), EC 3.1.1.5
   1-hexadecanoyl-sn-glycerol 3-phosphate + H2O → Glycerol 3-phosphate + H+ + Hexadecanoate (n-C16:0)  (cytoplasm)
   Genes: BN6556_RS13650
   MetaNetX MNXR69334

32. glycerol-3-phosphate cytidylyltransferase, EC 2.7.7.39
   CTP + Glycerol 3-phosphate + H+ → CDPglycerol + Diphosphate  (cytoplasm)
   Genes: BN6556_RS10140 or BN6556_RS02365
   MetaNetX MNXR99874

33. Glycerol-3-Phosphate Dehydrogenase (NAD), EC 1.1.1.94
   Glycerol 3-phosphate + NAD+ ⇌ Dihydroxyacetone phosphate + H+ + NADH  (cytoplasm)
   Genes: BN6556_RS15725
   MetaNetX MNXR2438

34. Alkaline Phosphatase, EC 3.1.3.1
   Dihydroxyacetone phosphate + H2O → glycerone + phosphate  (cytoplasm)
   Genes: BN6556_RS02630 or BN6556_RS01250
   MetaNetX MNXR662

35. glycerol-3-phosphate dehydrogenase (NADP), EC 1.1.1.94
   Glycerol 3-phosphate + NADP+ → Dihydroxyacetone phosphate + H+ + NADPH  (cytoplasm)
   Genes: BN6556_RS15725
   Rhea 11099; KEGG R00844; MetaNetX MNXR99877

36. glycerol-3-phosphate dehydrogenase (ubiquinone-8), EC 1.1.99.5
   Glycerol 3-phosphate + Ubiquinone-8 → Dihydroxyacetone phosphate + Ubiquinol-8  (cytoplasm)
   Genes: BN6556_RS12915
   MetaNetX MNXR69074

37. glycerol-3-phosphate dehydrogenase (menaquinone-8), EC 1.1.99.5
   Glycerol 3-phosphate + Menaquinone 8 → Dihydroxyacetone phosphate + Menaquinol 8  (cytoplasm)
   Genes: BN6556_RS12915
   MetaNetX MNXR26706

38. glycerol-3-phosphate dehydrogenase (demethylmenaquinone-8), EC 1.1.99.5
   2-Demethylmenaquinone 8 + Glycerol 3-phosphate → 2-Demethylmenaquinol 8 + Dihydroxyacetone phosphate  (cytoplasm)
   Genes: BN6556_RS12915
   MetaNetX MNXR69075

39. glycerol 3 phosphate dehydrogenase FAD irreversible
   FAD + Glycerol 3-phosphate → Dihydroxyacetone phosphate + FADH2  (cytoplasm)
   Genes: BN6556_RS12915

40. anteisopentadecanoyl-CDPdiacylglycerolsn-glycerol-3-phosphate 3-phosphatidyltransferase, EC 2.7.8.5
   CDP-1,2-dianteisopentadecanoylglycerol (12-methyl-tetradecanoyl, anteiso-C15) + Glycerol 3-phosphate → CMP + H+ + Phosphatidylglycerophosphate (12-methyl-tetradecanoyl, anteiso-C15)  (cytoplasm)
   Genes: BN6556_RS17070
   MetaNetX MNXR28720

41. anteisoheptadecanoyl-CDPdiacylglycerolsn-glycerol-3-phosphate 3-phosphatidyltransferase, EC 2.7.8.5
   CDP-1,2-dianteisoheptadecanoylglycerol (14-methyl-hexadecanoyl, anteiso-C17) + Glycerol 3-phosphate → CMP + H+ + Phosphatidylglycerophosphate (14-methyl-hexadecanoyl, anteiso-C17)  (cytoplasm)
   Genes: BN6556_RS17070
   MetaNetX MNXR28717

42. isotetradecanoyl-CDPdiacylglycerolsn-glycerol-3-phosphate 3-phosphatidyltransferase, EC 2.7.8.5
   CDP-1,2-diisotetradecanoylglycerol (12-methyl-tridecanoyl, iso-C14) + Glycerol 3-phosphate → CMP + H+ + Phosphatidylglycerophosphate (12-methyltridecanoyl, iso-C14)  (cytoplasm)
   Genes: BN6556_RS17070
   MetaNetX MNXR28718

43. isopentadecanoyl-CDPdiacylglycerolsn-glycerol-3-phosphate 3-phosphatidyltransferase, EC 2.7.8.5
   CDP-1,2-diisopentadecanoylglycerol (13-methyl-tetradecanoyl, iso-C15) + Glycerol 3-phosphate → CMP + H+ + Phosphatidylglycerophosphate (13-methyltetradecanoyl, iso-C15)  (cytoplasm)
   Genes: BN6556_RS17070
   MetaNetX MNXR28719

44. isohexadecanoyl-CDPdiacylglycerolsn-glycerol-3-phosphate 3-phosphatidyltransferase, EC 2.7.8.5
   CDP-1,2-diisohexadecanoylglycerol (14-methyl-pentadecanoyl, iso-C16) + Glycerol 3-phosphate → CMP + H+ + Phosphatidylglycerophosphate (14-methylpentadecanoyl, iso-C16)  (cytoplasm)
   Genes: BN6556_RS17070
   MetaNetX MNXR28721

45. isoheptadecanoyl-CDPdiacylglycerolsn-glycerol-3-phosphate 3-phosphatidyltransferase, EC 2.7.8.5
   CDP-1,2-diisoheptadecanoylglycerol (15-methyl-hexadecanoyl, iso-C17) + Glycerol 3-phosphate → CMP + H+ + Phosphatidylglycerophosphate (15-methyl-hexadecanoyl, iso-C17)  (cytoplasm)
   Genes: BN6556_RS17070
   MetaNetX MNXR28716

46. Phosphatidylserine syntase (n-C18:0), EC 2.7.8.8
   CDP-1,2-dioctadecanoylglycerol + L-serine → CMP + H+ + phosphatidylserine (dioctadecanoyl, n-C18:0)  (cytoplasm)
   MetaNetX MNXR69817

47. Phosphatidylserine decarboxylase (n-C18:0), EC 4.1.1.65
   H+ + phosphatidylserine (dioctadecanoyl, n-C18:0) → CO2 + phosphatidylethanolamine (dioctadecanoyl, n-C18:0)  (cytoplasm)
   MetaNetX MNXR69806

48. diacylglycerol kinase (n-C18:1), EC 2.7.1.107
   1,2-Diacyl-sn-glycerol (dioctadec-11-enoyl, n-C18:1) + ATP → ADP + H+ + 1,2-dioctadec-11-enoyl-sn-glycerol 3-phosphate  (cytoplasm)
   Genes: BN6556_RS14895
   MetaNetX MNXR94184

49. Glycerophosphodiester Phosphodiesterase (Glycerophosphocholine), EC 3.1.4.2, 3.1.4.46
   sn-Glycero-3-phosphocholine + H2O → Choline + Glycerol 3-phosphate + H+  (cytoplasm)
   Genes: BN6556_RS08595 or BN6556_RS15435 or BN6556_RS10190
   Rhea 16064; KEGG R01030; MetaNetX MNXR100410

50. Glycerophosphodiester phosphodiesterase (Glycerophosphoserine), EC 3.1.4.46
   Glycerophosphoserine + H2O → Glycerol 3-phosphate + H+ + L-serine  (cytoplasm)
   Genes: BN6556_RS15435 or BN6556_RS10190 or BN6556_RS08595

51. anteisoheptadecanoyl-Diacylglycerol kinase, EC 2.7.1.107
   1,2-Dianteisoheptadecanoyl-sn-glycerol + ATP → ADP + H+ + 1,2-dianteisoheptadecanoyl-sn-glycerol 3-phosphate (14-methyl-hexadecanoyl, anteiso-C17)  (cytoplasm)
   Genes: BN6556_RS14895
   MetaNetX MNXR28711

52. anteisoheptadecanoyl-phosphatidate cytidylyltransferase, EC 2.7.7.41
   CTP + H+ + 1,2-dianteisoheptadecanoyl-sn-glycerol 3-phosphate (14-methyl-hexadecanoyl, anteiso-C17) → CDP-1,2-dianteisoheptadecanoylglycerol (14-methyl-hexadecanoyl, anteiso-C17) + Diphosphate  (cytoplasm)
   Genes: BN6556_RS03470 or BN6556_RS17235
   MetaNetX MNXR80502

53. anteisopentadecanoyl-Diacylglycerol kinase, EC 2.7.1.107
   1,2-Dianteisopentadecanoyl-sn-glycerol + ATP → ADP + H+ + 1,2-dianteisopentadecanoyl-sn-glycerol 3-phosphate (12-methyl-tetradecanoyl, anteiso-C15)  (cytoplasm)
   Genes: BN6556_RS14895
   MetaNetX MNXR28714

54. anteisopentadecanoyl-phosphatidate cytidylyltransferase, EC 2.7.7.41
   CTP + H+ + 1,2-dianteisopentadecanoyl-sn-glycerol 3-phosphate (12-methyl-tetradecanoyl, anteiso-C15) → CDP-1,2-dianteisopentadecanoylglycerol (12-methyl-tetradecanoyl, anteiso-C15) + Diphosphate  (cytoplasm)
   Genes: BN6556_RS03470 or BN6556_RS17235
   MetaNetX MNXR80505

55. isoheptadecanoyl-Diacylglycerol kinase, EC 2.7.1.107
   1,2-Diisoheptadecanoyl-sn-glycerol + ATP → ADP + H+ + 1,2-diisoheptadecanoyl-sn-glycerol 3-phosphate (15-methyl-hexadecanoyl, iso-C17)  (cytoplasm)
   Genes: BN6556_RS14895
   MetaNetX MNXR28710

56. isoheptadecanoyl-phosphatidate cytidylyltransferase, EC 2.7.7.41
   CTP + H+ + 1,2-diisoheptadecanoyl-sn-glycerol 3-phosphate (15-methyl-hexadecanoyl, iso-C17) → CDP-1,2-diisoheptadecanoylglycerol (15-methyl-hexadecanoyl, iso-C17) + Diphosphate  (cytoplasm)
   Genes: BN6556_RS17235 or BN6556_RS03470
   MetaNetX MNXR80501

57. isohexadecanoyl-Diacylglycerol kinase, EC 2.7.1.107
   1,2-Diisohexadecanoyl-sn-glycerol + ATP → ADP + H+ + 1,2-diisohexadecanoyl-sn-glycerol 3-phosphate (14-methyl-pentadecanoyl, iso-C16)  (cytoplasm)
   Genes: BN6556_RS14895
   MetaNetX MNXR28715

58. isohexadecanoyl-phosphatidate cytidylyltransferase, EC 2.7.7.41
   CTP + H+ + 1,2-diisohexadecanoyl-sn-glycerol 3-phosphate (14-methyl-pentadecanoyl, iso-C16) → CDP-1,2-diisohexadecanoylglycerol (14-methyl-pentadecanoyl, iso-C16) + Diphosphate  (cytoplasm)
   Genes: BN6556_RS03470 or BN6556_RS17235
   MetaNetX MNXR80506

59. isopentadecanoyl-Diacylglycerol kinase, EC 2.7.1.107
   1,2-Diisopentadecanoyl-sn-glycerol + ATP → ADP + H+ + 1,2-diisopentadecanoyl-sn-glycerol 3-phosphate (13-methyl-tetradecanoyl, iso-C15)  (cytoplasm)
   Genes: BN6556_RS14895
   MetaNetX MNXR28713

60. isopentadecanoyl-phosphatidate cytidylyltransferase, EC 2.7.7.41
   CTP + H+ + 1,2-diisopentadecanoyl-sn-glycerol 3-phosphate (13-methyl-tetradecanoyl, iso-C15) → CDP-1,2-diisopentadecanoylglycerol (13-methyl-tetradecanoyl, iso-C15) + Diphosphate  (cytoplasm)
   Genes: BN6556_RS17235 or BN6556_RS03470
   MetaNetX MNXR80504

61. isotetradecanoyl-Diacylglycerol kinase, EC 2.7.1.107
   1,2-Diisotetradecanoyl-sn-glycerol + ATP → ADP + H+ + 1,2-diisotetradecanoyl-sn-glycerol 3-phosphate (12-methyl-tridecanoyl, iso-C14)  (cytoplasm)
   Genes: BN6556_RS14895
   MetaNetX MNXR28712

62. isotetradecanoyl-phosphatidate cytidylyltransferase, EC 2.7.7.41
   CTP + H+ + 1,2-diisotetradecanoyl-sn-glycerol 3-phosphate (12-methyl-tridecanoyl, iso-C14) → CDP-1,2-diisotetradecanoylglycerol (12-methyl-tridecanoyl, iso-C14) + Diphosphate  (cytoplasm)
   Genes: BN6556_RS03470 or BN6556_RS17235
   MetaNetX MNXR80503

63. Lysophospholipase L1 (2-acylglycerophosphotidate, n-C14:0), EC 3.1.1.5
   1-tetradecanoyl-sn-glycerol 3-phosphate + H2O → Glycerol 3-phosphate + H+ + tetradecanoate (n-C14:0)  (cytoplasm)
   Genes: BN6556_RS13650
   MetaNetX MNXR3270

64. Lysophospholipase L1 (2-acylglycerophosphotidate, n-C16:1), EC 3.1.1.5
   1-hexadec-9-enoyl-sn-glycerol 3-phosphate + H2O → Glycerol 3-phosphate + H+ + Hexadecenoate (n-C16:1)  (cytoplasm)
   Genes: BN6556_RS13650
   MetaNetX MNXR80380

65. Lysophospholipase L1 (2-acylglycerophosphotidate, n-C18:0), EC 3.1.1.5
   1-octadecanoyl-sn-glycerol 3-phosphate + H2O → Glycerol 3-phosphate + H+ + octadecanoate (n-C18:0)  (cytoplasm)
   Genes: BN6556_RS13650
   MetaNetX MNXR69336

66. Lysophospholipase L1 (2-acylglycerophosphotidate, n-C18:1), EC 3.1.1.5
   1-octadec-11-enoyl-sn-glycerol 3-phosphate + H2O → Glycerol 3-phosphate + H+ + octadecenoate (n-C18:1)  (cytoplasm)
   Genes: BN6556_RS13650
   MetaNetX MNXR69337

67. Lysophospholipase L1 (2-acylglycerophosphoethanolamine, n-C12:0), EC 3.1.1.5
   1-Acyl-sn-glycero-3-phosphoethanolamine (n-C12:0) + H2O → laurate + sn-Glycero-3-phosphoethanolamine + H+  (cytoplasm)
   Genes: BN6556_RS13650
   MetaNetX MNXR94194

68. Glycerophosphodiester phosphodiesterase (Glycerophosphoethanolamine), EC 3.1.4.46
   sn-Glycero-3-phosphoethanolamine + H2O → Ethanolamine + Glycerol 3-phosphate + H+  (cytoplasm)
   Genes: BN6556_RS15435 or BN6556_RS10190 or BN6556_RS08595
   MetaNetX MNXR2803

69. Lysophospholipase L1 (2-acylglycerophosphoethanolamine, n-C14:0), EC 3.1.1.5
   1-Acyl-sn-glycero-3-phosphoethanolamine (n-C14:0) + H2O → sn-Glycero-3-phosphoethanolamine + H+ + tetradecanoate (n-C14:0)  (cytoplasm)
   Genes: BN6556_RS13650
   MetaNetX MNXR3277

70. Lysophospholipase L1 (2-acylglycerophosphoethanolamine, n-C14:1), EC 3.1.1.5
   1-Acyl-sn-glycero-3-phosphoethanolamine (n-C14:1) + H2O → sn-Glycero-3-phosphoethanolamine + H+ + tetradecenoate (n-C14:1)  (cytoplasm)
   Genes: BN6556_RS13650
   MetaNetX MNXR94195

71. Lysophospholipase L1 (2-acylglycerophosphoethanolamine, n-C16:0), EC 3.1.1.5
   1-Acyl-sn-glycero-3-phosphoethanolamine (n-C16:0) + H2O → sn-Glycero-3-phosphoethanolamine + H+ + Hexadecanoate (n-C16:0)  (cytoplasm)
   Genes: BN6556_RS13650
   MetaNetX MNXR3279

72. Lysophospholipase L1 (2-acylglycerophosphoethanolamine, n-C16:1), EC 3.1.1.5
   1-Acyl-sn-glycero-3-phosphoethanolamine (n-C16:1) + H2O → sn-Glycero-3-phosphoethanolamine + H+ + Hexadecenoate (n-C16:1)  (cytoplasm)
   Genes: BN6556_RS13650
   MetaNetX MNXR94196

73. Lysophospholipase L1 (2-acylglycerophosphoethanolamine, n-C18:0), EC 3.1.1.5
   1-Acyl-sn-glycero-3-phosphoethanolamine (n-C18:0) + H2O → sn-Glycero-3-phosphoethanolamine + H+ + octadecanoate (n-C18:0)  (cytoplasm)
   Genes: BN6556_RS13650
   MetaNetX MNXR80382

74. Lysophospholipase L1 (2-acylglycerophosphoethanolamine, n-C18:1), EC 3.1.1.5
   1-Acyl-sn-glycero-3-phosphoethanolamine (n-C18:1) + H2O → sn-Glycero-3-phosphoethanolamine + H+ + octadecenoate (n-C18:1)  (cytoplasm)
   Genes: BN6556_RS13650
   MetaNetX MNXR80383

75. Lysophospholipase L1 (2-acylglycerophosphoglycerol, n-C12:0), EC 3.1.1.5
   1-Acyl-sn-glycero-3-phosphoglycerol (n-C12:0) + H2O → laurate + Glycerophosphoglycerol + H+  (cytoplasm)
   Genes: BN6556_RS13650
   MetaNetX MNXR94197

76. Glycerophosphodiester phosphodiesterase (Glycerophosphoglycerol), EC 3.1.4.46
   Glycerophosphoglycerol + H2O → Glycerol 3-phosphate + Glycerol + H+  (cytoplasm)
   Genes: BN6556_RS15435 or BN6556_RS10190 or BN6556_RS08595
   MetaNetX MNXR69183

77. Lysophospholipase L1 (2-acylglycerophosphoglycerol, n-C14:0), EC 3.1.1.5
   1-Acyl-sn-glycero-3-phosphoglycerol (n-C14:0) + H2O → Glycerophosphoglycerol + H+ + tetradecanoate (n-C14:0)  (cytoplasm)
   Genes: BN6556_RS13650
   MetaNetX MNXR94198

78. Lysophospholipase L1 (2-acylglycerophosphoglycerol, n-C14:1), EC 3.1.1.5
   1-Acyl-sn-glycero-3-phosphoglycerol (n-C14:1) + H2O → Glycerophosphoglycerol + H+ + tetradecenoate (n-C14:1)  (cytoplasm)
   Genes: BN6556_RS13650
   MetaNetX MNXR94199

79. Lysophospholipase L1 (2-acylglycerophosphoglycerol, n-C16:0), EC 3.1.1.5
   1-Acyl-sn-glycero-3-phosphoglycerol (n-C16:0) + H2O → Glycerophosphoglycerol + H+ + Hexadecanoate (n-C16:0)  (cytoplasm)
   Genes: BN6556_RS13650
   MetaNetX MNXR94200

80. Lysophospholipase L1 (2-acylglycerophosphoglycerol, n-C16:1), EC 3.1.1.5
   1-Acyl-sn-glycero-3-phosphoglycerol (n-C16:1) + H2O → Glycerophosphoglycerol + H+ + Hexadecenoate (n-C16:1)  (cytoplasm)
   Genes: BN6556_RS13650
   MetaNetX MNXR94201

81. Lysophospholipase L1 (2-acylglycerophosphoglycerol, n-C18:0), EC 3.1.1.5
   1-Acyl-sn-glycero-3-phosphoglycerol (n-C18:0) + H2O → Glycerophosphoglycerol + H+ + octadecanoate (n-C18:0)  (cytoplasm)
   Genes: BN6556_RS13650
   MetaNetX MNXR94202

82. Lysophospholipase L1 (2-acylglycerophosphoglycerol, n-C18:1), EC 3.1.1.5
   1-Acyl-sn-glycero-3-phosphoglycerol (n-C18:1) + H2O → Glycerophosphoglycerol + H+ + octadecenoate (n-C18:1)  (cytoplasm)
   Genes: BN6556_RS13650
   MetaNetX MNXR69346

83. Lysophospholipase L2 (2-acylglycerophosphotidate, n-C12:0), EC 3.1.1.5
   2-dodecanoyl-sn-glycerol 3-phosphate + H2O → laurate + Glycerol 3-phosphate + 2 H+  (cytoplasm)
   Genes: BN6556_RS13650
   MetaNetX MNXR69347

84. Lysophospholipase L2 (2-acylglycerophosphotidate, n-C14:0), EC 3.1.1.5
   2-tetradecanoyl-sn-glycerol 3-phosphate + H2O → Glycerol 3-phosphate + 2 H+ + tetradecanoate (n-C14:0)  (cytoplasm)
   Genes: BN6556_RS13650
   MetaNetX MNXR69348

85. Lysophospholipase L2 (2-acylglycerophosphotidate, n-C14:1), EC 3.1.1.5
   2-tetradec-7-enoyl-sn-glycerol 3-phosphate + H2O → Glycerol 3-phosphate + 2 H+ + tetradecenoate (n-C14:1)  (cytoplasm)
   Genes: BN6556_RS13650
   MetaNetX MNXR69349

86. Lysophospholipase L2 (2-acylglycerophosphotidate, n-C16:0), EC 3.1.1.5
   2-hexadecanoyl-sn-glycerol 3-phosphate + H2O → Glycerol 3-phosphate + 2 H+ + Hexadecanoate (n-C16:0)  (cytoplasm)
   Genes: BN6556_RS13650
   MetaNetX MNXR83224

87. Lysophospholipase L2 (2-acylglycerophosphotidate, n-C16:1), EC 3.1.1.5
   2-hexadec-9-enoyl-sn-glycerol 3-phosphate + H2O → Glycerol 3-phosphate + 2 H+ + Hexadecenoate (n-C16:1)  (cytoplasm)
   Genes: BN6556_RS13650
   MetaNetX MNXR80385

88. Lysophospholipase L2 (2-acylglycerophosphotidate, n-C18:0), EC 3.1.1.5
   2-octadecanoyl-sn-glycerol 3-phosphate + H2O → Glycerol 3-phosphate + 2 H+ + octadecanoate (n-C18:0)  (cytoplasm)
   Genes: BN6556_RS13650
   MetaNetX MNXR83225

89. Lysophospholipase L2 (2-acylglycerophosphotidate, n-C18:1), EC 3.1.1.5
   2-octadec-11-enoyl-sn-glycerol 3-phosphate + H2O → Glycerol 3-phosphate + 2 H+ + octadecenoate (n-C18:1)  (cytoplasm)
   Genes: BN6556_RS13650
   MetaNetX MNXR69352

90. Lysophospholipase L2 (2-acylglycerophosphoethanolamine, n-C12:0), EC 3.1.1.5
   2-Acyl-sn-glycero-3-phosphoethanolamine (n-C12:0) + H2O → laurate + sn-Glycero-3-phosphoethanolamine + H+  (cytoplasm)
   Genes: BN6556_RS13650
   MetaNetX MNXR94217

91. Lysophospholipase L2 (2-acylglycerophosphoethanolamine, n-C14:0), EC 3.1.1.5
   2-Acyl-sn-glycero-3-phosphoethanolamine (n-C14:0) + H2O → sn-Glycero-3-phosphoethanolamine + H+ + tetradecanoate (n-C14:0)  (cytoplasm)
   Genes: BN6556_RS13650
   MetaNetX MNXR3312

92. Lysophospholipase L2 (2-acylglycerophosphoethanolamine, n-C14:1), EC 3.1.1.5
   2-Acyl-sn-glycero-3-phosphoethanolamine (n-C14:1) + H2O → sn-Glycero-3-phosphoethanolamine + H+ + tetradecenoate (n-C14:1)  (cytoplasm)
   Genes: BN6556_RS13650
   MetaNetX MNXR94218

93. Lysophospholipase L2 (2-acylglycerophosphoethanolamine, n-C16:0), EC 3.1.1.5
   2-Acyl-sn-glycero-3-phosphoethanolamine (n-C16:0) + H2O → sn-Glycero-3-phosphoethanolamine + H+ + Hexadecanoate (n-C16:0)  (cytoplasm)
   Genes: BN6556_RS13650
   MetaNetX MNXR69370

94. Lysophospholipase L2 (2-acylglycerophosphoethanolamine, n-C16:1), EC 3.1.1.5
   2-Acyl-sn-glycero-3-phosphoethanolamine (n-C16:1) + H2O → sn-Glycero-3-phosphoethanolamine + H+ + Hexadecenoate (n-C16:1)  (cytoplasm)
   Genes: BN6556_RS13650
   MetaNetX MNXR94219

95. Lysophospholipase L2 (2-acylglycerophosphoethanolamine, n-C18:0), EC 3.1.1.5
   2-Acyl-sn-glycero-3-phosphoethanolamine (n-C18:0) + H2O → sn-Glycero-3-phosphoethanolamine + H+ + octadecanoate (n-C18:0)  (cytoplasm)
   Genes: BN6556_RS13650
   MetaNetX MNXR69371

96. Lysophospholipase L2 (2-acylglycerophosphoethanolamine, n-C18:1), EC 3.1.1.5
   2-Acyl-sn-glycero-3-phosphoethanolamine (n-C18:1) + H2O → sn-Glycero-3-phosphoethanolamine + H+ + octadecenoate (n-C18:1)  (cytoplasm)
   Genes: BN6556_RS13650
   MetaNetX MNXR94220

97. Lysophospholipase L2 (2-acylglycerophosphoglycerol, n-C12:0), EC 3.1.1.5
   2-Acyl-sn-glycero-3-phosphoglycerol (n-C12:0) + H2O → laurate + Glycerophosphoglycerol + H+  (cytoplasm)
   Genes: BN6556_RS13650
   MetaNetX MNXR94221

98. Lysophospholipase L2 (2-acylglycerophosphoglycerol, n-C14:0), EC 3.1.1.5
   2-Acyl-sn-glycero-3-phosphoglycerol (n-C14:0) + H2O → Glycerophosphoglycerol + H+ + tetradecanoate (n-C14:0)  (cytoplasm)
   Genes: BN6556_RS13650
   MetaNetX MNXR94222

99. Lysophospholipase L2 (2-acylglycerophosphoglycerol, n-C14:1), EC 3.1.1.5
   2-Acyl-sn-glycero-3-phosphoglycerol (n-C14:1) + H2O → Glycerophosphoglycerol + H+ + tetradecenoate (n-C14:1)  (cytoplasm)
   Genes: BN6556_RS13650
   MetaNetX MNXR94223

100. Lysophospholipase L2 (2-acylglycerophosphoglycerol, n-C16:0), EC 3.1.1.5
   2-Acyl-sn-glycero-3-phosphoglycerol (n-C16:0) + H2O → Glycerophosphoglycerol + H+ + Hexadecanoate (n-C16:0)  (cytoplasm)
   Genes: BN6556_RS13650
   MetaNetX MNXR94224

101. Lysophospholipase L2 (2-acylglycerophosphoglycerol, n-C16:1), EC 3.1.1.5
   2-Acyl-sn-glycero-3-phosphoglycerol (n-C16:1) + H2O → Glycerophosphoglycerol + H+ + Hexadecenoate (n-C16:1)  (cytoplasm)
   Genes: BN6556_RS13650
   MetaNetX MNXR94225

102. Lysophospholipase L2 (2-acylglycerophosphoglycerol, n-C18:0), EC 3.1.1.5
   2-Acyl-sn-glycero-3-phosphoglycerol (n-C18:0) + H2O → Glycerophosphoglycerol + H+ + octadecanoate (n-C18:0)  (cytoplasm)
   Genes: BN6556_RS13650
   MetaNetX MNXR94226

103. Lysophospholipase L2 (2-acylglycerophosphoglycerol, n-C18:1), EC 3.1.1.5
   2-Acyl-sn-glycero-3-phosphoglycerol (n-C18:1) + H2O → Glycerophosphoglycerol + H+ + octadecenoate (n-C18:1)  (cytoplasm)
   Genes: BN6556_RS13650
   MetaNetX MNXR94227

104. Malonyl-ACP synthase
   Acetoacetyl-ACP + CO2 + CoA → Acetyl-CoA + H+ + Malonyl-[acyl-carrier protein]  (cytoplasm)
   Genes: BN6556_RS03125 or BN6556_RS17875
   MetaNetX MNXR3153

105. apolipoprotein N acyl transferase, EC 2.3.1.-
   Acetyl-CoA + H2O + 2,3,4,5-Tetrahydrodipicolinate ⇌ N Acetyl L 2 amino 6 oxopimelate + CoA  (cytoplasm)
   Genes: BN6556_RS14470
   MetaNetX MNXR7835

Genes: BN6556_RS15695, BN6556_RS02630, BN6556_RS01250, BN6556_RS14470, BN6556_RS14895, BN6556_RS03470, BN6556_RS17235, BN6556_RS17580, BN6556_RS10140, BN6556_RS02365, BN6556_RS15725, BN6556_RS12915, BN6556_RS12910, BN6556_RS08595, BN6556_RS15435, BN6556_RS10190, BN6556_RS13650, BN6556_RS03125, BN6556_RS17875, BN6556_RS17070

Subsystem: Glycerophospholipid metabolism